74940 (GEMsforTrophicLevels): Cholesterol biosynthesis 2
Organism: Oncorhynchus tshawytscha
4 reactions and 6 genes.

1. HMR_1533, EC 1.3.1.72
   5alpha-cholesta-7,24-dien-3beta-ol + H+ + NADPH -> lathosterol + NADP+  (cytosol)
   Genes: dhcr24 or ENSOTSG00005039286
   Evidence: PMID 7946524

2. HMR 1557, EC 1.14.21.6
   H+ + lathosterol + NADH + O2 -> 2 H2O + NAD+ + provitamin D3  (cytosol)
   Genes: sc5d or LOC112253002
   Evidence: PMID 11731337, 7946524

3. Cholesterol:NADP+ Delta7-Oxidoreductase, EC 1.3.1.21
   H+ + NADPH + provitamin D3 -> cholesterol + NADP+  (cytosol)
   Genes: LOC112263572 or LOC112249041
   Evidence: PMID 15670717, 7946524, 9465114

4. HMR_1558, EC 1.14.21.6
   H+ + lathosterol + NADPH + O2 -> 2 H2O + NADP+ + provitamin D3  (cytosol)
   Genes: sc5d or LOC112253002
   Evidence: PMID 11731337, 7946524